Organism: Ceratophyllum demersum
Source: MapMan bin assignment (PLAZA 5.0)

Genes assigned to this bin (3):
- CDE04G2412
- CDE07G1719
- CDE04G1193

MapMan bin: RNA processing > RNA surveillance > mRNA deadenylation-dependent decay > mRNA deadenylation > CCR4-NOT complex > component NOT3/5
Identifier: 16.4.2.1.2.5
Parent bin: RNA processing > RNA surveillance > mRNA deadenylation-dependent decay > mRNA deadenylation > CCR4-NOT complex
